Pathway: Terpenoid backbone biosynthesis - Actinomycetospora sp. NBC_00405
KEGG pathway acty00900
Organism: Actinomycetospora sp. NBC_00405 (Prokaryotes > Bacteria > Actinomycetota > Actinomycetospora)
The steps and any description are KEGG's general ones. This genome's genes are matched to them by orthology.
Class: Metabolism > Metabolism of terpenoids and polyketides

## C5 isoprenoid biosynthesis, non-mevalonate pathway (module M00096, complete in this genome)
(1) D-Glyceraldehyde 3-phosphate + Pyruvate <=> 1-Deoxy-D-xylulose 5-phosphate. Pyruvate + D-Glyceraldehyde 3-phosphate <=> 1-Deoxy-D-xylulose 5-phosphate + CO2 (R05636, EC 2.2.1.7). Catalysed by 1-deoxy-D-xylulose-5-phosphate synthase: dxs (OG774_09460).
(2) 1-Deoxy-D-xylulose 5-phosphate => 2-C-Methyl-D-erythritol 4-phosphate. 2-C-Methyl-D-erythritol 4-phosphate + NADP+ <=> 1-Deoxy-D-xylulose 5-phosphate + NADPH + H+ (R05688, EC 1.1.1.267). Catalysed by 1-deoxy-D-xylulose-5-phosphate reductoisomerase: dxr (OG774_10560).
(3) 2-C-Methyl-D-erythritol 4-phosphate => 4-(Cytidine 5'-diphospho)-2-C-methyl-D-erythritol. 2-C-Methyl-D-erythritol 4-phosphate + CTP <=> 4-(Cytidine 5'-diphospho)-2-C-methyl-D-erythritol + Diphosphate (R05633, EC 2.7.7.60). Catalysed by 2-C-methyl-D-erythritol 4-phosphate cytidylyltransferase: ispD (OG774_16120).
(4) 4-(Cytidine 5'-diphospho)-2-C-methyl-D-erythritol => 2-Phospho-4-(cytidine 5'-diphospho)-2-C-methyl-D-erythritol. 4-(Cytidine 5'-diphospho)-2-C-methyl-D-erythritol + ATP <=> 2-Phospho-4-(cytidine 5'-diphospho)-2-C-methyl-D-erythritol + ADP (R05634, EC 2.7.1.148). Catalysed by 4-diphosphocytidyl-2-C-methyl-D-erythritol kinase: OG774_25355.
(5) 2-Phospho-4-(cytidine 5'-diphospho)-2-C-methyl-D-erythritol => 2-C-Methyl-D-erythritol 2,4-cyclodiphosphate. 2-Phospho-4-(cytidine 5'-diphospho)-2-C-methyl-D-erythritol <=> 2-C-Methyl-D-erythritol 2,4-cyclodiphosphate + CMP (R05637, EC 4.6.1.12). Catalysed by 2-C-methyl-D-erythritol 2,4-cyclodiphosphate synthase: ispF (OG774_16115).
(6) 2-C-Methyl-D-erythritol 2,4-cyclodiphosphate => 1-Hydroxy-2-methyl-2-butenyl 4-diphosphate. 2-C-Methyl-D-erythritol 2,4-cyclodiphosphate + 2 Reduced ferredoxin <=> 1-Hydroxy-2-methyl-2-butenyl 4-diphosphate + H2O + 2 Oxidized ferredoxin (R08689, EC 1.17.7.1). Catalysed by (E)-4-hydroxy-3-methylbut-2-enyl-diphosphate synthase: ispG (OG774_10550). Alternatively: 1-Hydroxy-2-methyl-2-butenyl 4-diphosphate + H2O + Oxidized flavodoxin <=> 2-C-Methyl-D-erythritol 2,4-cyclodiphosphate + Reduced flavodoxin (R10859, EC 1.17.7.3). Catalysed by (E)-4-hydroxy-3-methylbut-2-enyl-diphosphate synthase: ispG.
(7) 1-Hydroxy-2-methyl-2-butenyl 4-diphosphate => Isopentenyl diphosphate. 1-Hydroxy-2-methyl-2-butenyl 4-diphosphate + 2 Reduced ferredoxin + 2 H+ <=> Isopentenyl diphosphate + 2 Oxidized ferredoxin + H2O (R05884, EC 1.17.7.4). Catalysed by 4-hydroxy-3-methylbut-2-en-1-yl diphosphate reductase: OG774_26855.
(8) Isopentenyl diphosphate <=> Dimethylallyl diphosphate (R01123, EC 5.3.3.2). Catalysed by isopentenyl-diphosphate Delta-isomerase: idi (OG774_14790).

## C10-C20 isoprenoid biosynthesis, bacteria (module M00364, complete in this genome)
(1) Dimethylallyl diphosphate + Isopentenyl diphosphate => Geranyl diphosphate. Dimethylallyl diphosphate + Isopentenyl diphosphate <=> Diphosphate + Geranyl diphosphate (R01658, EC 2.5.1.1). Catalysed by geranylgeranyl diphosphate synthase, type I: OG774_03130.
(2) Geranyl diphosphate + Isopentenyl diphosphate => trans,trans-Farnesyl diphosphate. Geranyl diphosphate + Isopentenyl diphosphate <=> Diphosphate + trans,trans-Farnesyl diphosphate (R02003, EC 2.5.1.10). Catalysed by geranylgeranyl diphosphate synthase, type I: OG774_03130.
(3) trans,trans-Farnesyl diphosphate + Isopentenyl diphosphate => Geranylgeranyl diphosphate. trans,trans-Farnesyl diphosphate + Isopentenyl diphosphate <=> Diphosphate + Geranylgeranyl diphosphate (R02061, EC 2.5.1.29). Catalysed by geranylgeranyl diphosphate synthase, type I: OG774_03130.

## Further reactions
- Acetyl-CoA <=> Acetoacetyl-CoA. 2 Acetyl-CoA <=> CoA + Acetoacetyl-CoA (R00238, EC 2.3.1.9). Catalysed by acetyl-CoA C-acetyltransferase: OG774_13285, OG774_14875, OG774_16350, OG774_16495, OG774_24310, OG774_26715.
- Geranyl diphosphate + Isopentenyl diphosphate => 2-cis,6-trans-Farnesyl diphosphate. Geranyl diphosphate + Isopentenyl diphosphate <=> 2-cis,6-trans-Farnesyl diphosphate + Diphosphate (R08528, EC 2.5.1.68). Catalysed by short-chain Z-isoprenyl diphosphate synthase: OG774_26775.
- 1-Hydroxy-2-methyl-2-butenyl 4-diphosphate => Dimethylallyl diphosphate. Dimethylallyl diphosphate + 2 Oxidized ferredoxin + H2O <=> 1-Hydroxy-2-methyl-2-butenyl 4-diphosphate + 2 Reduced ferredoxin + 2 H+ (R08210, EC 1.17.7.4). Catalysed by 4-hydroxy-3-methylbut-2-en-1-yl diphosphate reductase: OG774_26855.
- trans,trans-Farnesyl diphosphate => di-trans,poly-cis-Undecaprenyl diphosphate. trans,trans-Farnesyl diphosphate + 8 Isopentenyl diphosphate <=> di-trans,poly-cis-Undecaprenyl diphosphate + 8 Diphosphate (R06447, EC 2.5.1.31). Catalysed by undecaprenyl diphosphate synthase: OG774_00690.

## Modules complete in this genome
- C10-C20 isoprenoid biosynthesis, bacteria (M00364)
- C10-C20 isoprenoid biosynthesis, archaea (M00365)
- C5 isoprenoid biosynthesis, non-mevalonate pathway (M00096)
